MapMan bin: Cell wall organisation > cell wall proteins > expansin activities > beta-class expansin
Species: Amborella trichopoda
Database: MapMan bin assignment (PLAZA 5.0)
Identifier: 21.4.2.3
Parent bin: Cell wall organisation > cell wall proteins > expansin activities

Genes assigned to this bin (1):
- ATR0680G012
